A pathway in Canis familiaris.


Also drawn, without a connecting line: 2xSTAT3 complex; FLT3; CCR6; CCR5; STAT3

Gene products (4): CCR5, STAT3, FLT3, CCR6

Pathway name: FLT3 p.Gln640SerfsTer8 signaling
Organism: Canis familiaris. WikiPathways WP5431.
This pathway was inferred from Homo sapiens pathway WP5431.gpml (WP5431_r141660) with a 100.0% conversion rate.
Classified as: signaling pathway; altered signaling pathway; signaling pathway pertinent to immunity

Germline variant FLT3 p.Gln640SerfsTer8 lacks the catalytic kinase domain. However, the frameshift variant encodes a truncated protein variant that contains a short cytoplasmic segment which harbours two SH2-binding STAT3 docking sites. This results in enhanced STAT3 tyrosine phosphorylation followed by increase STAT3-dependent transcription activity. Expression of FLT3 p.Gln640SerfsTer8 in T lymphoblast model cell line BW5147 results in increased proliferation and increased cell surface expression of inflammatory chemokine receptors CCR5 and CCR6, which are involved in migration of immune cells to mucosal tissues and inflamed areas.

Linked pathways: Cell cycle progression; Chemotaxis to mucosal &/or inflammed tissues
Literature for components:
- [Chemotaxis to mucosal &/or inflammed tissues]: PMID 17171755
- CCR6: PMID 17171755
References:
- (2007) Functional expression of chemokine receptor CCR6 on human effector memory CD8+ T cells Eur J Immunol. PMID 17171755
- Yu H et al. (2007) Crosstalk between cancer and immune cells: role of STAT3 in the tumour microenvironment. Nat Rev Immunol. PMID 17186030
- Ulaganathan VK (2020) TraPS-VarI: Identifying genetic variants altering phosphotyrosine based signalling motifs. Sci Rep. PMID 32439998